A KEGG organism pathway
Organism: Clostridium cadaveris (Prokaryotes > Bacteria > Clostridia > Clostridium)
Projected from a reference pathway through KEGG orthologs, so not all of it need apply to this organism.

Reaction sequence 1 (genes listed for only part of it):
Step 1: Malonyl-[acyl-carrier protein] => Malonyl-[acp] methyl ester. Reaction R09543. No gene is listed for this step.
Step 2: Malonyl-[acp] methyl ester => 3-Ketoglutaryl-[acp] methyl ester. Malonyl-[acp] methyl ester + Malonyl-[acyl-carrier protein] <=> 3-Ketoglutaryl-[acp] methyl ester + CO2 + Acyl-carrier protein (R10115, EC 2.3.1.179). Catalysed by 3-oxoacyl-[acyl-carrier-protein] synthase II: fabF (KQH81_07330).
Step 3: 3-Ketoglutaryl-[acp] methyl ester => 3-Hydroxyglutaryl-[acp] methyl ester. 3-Ketoglutaryl-[acp] methyl ester + NADPH + H+ <=> 3-Hydroxyglutaryl-[acp] methyl ester + NADP+ (R10116, EC 1.1.1.100). Catalysed by 3-oxoacyl-[acyl-carrier protein] reductase: fabG (KQH81_07325), KQH81_09150, KQH81_09510.
Step 4: 3-Hydroxyglutaryl-[acp] methyl ester => Enoylglutaryl-[acp] methyl ester. 3-Hydroxyglutaryl-[acp] methyl ester <=> Enoylglutaryl-[acp] methyl ester + H2O (R10117, EC 4.2.1.59). Catalysed by 3-hydroxyacyl-[acyl-carrier-protein] dehydratase: fabZ (KQH81_07340).
Step 5: Enoylglutaryl-[acp] methyl ester => Glutaryl-[acp] methyl ester. Reaction R10118. No gene is listed for this step.
Step 6: Glutaryl-[acp] methyl ester => 3-Ketopimeloyl-[acp] methyl ester. Glutaryl-[acp] methyl ester + Malonyl-[acyl-carrier protein] <=> 3-Ketopimeloyl-[acp] methyl ester + CO2 + Acyl-carrier protein (R10119, EC 2.3.1.179). Catalysed by 3-oxoacyl-[acyl-carrier-protein] synthase II: fabF.
Step 7: 3-Ketopimeloyl-[acp] methyl ester => 3-Hydroxypimeloyl-[acp] methyl ester. 3-Ketopimeloyl-[acp] methyl ester + NADPH + H+ <=> 3-Hydroxypimeloyl-[acp] methyl ester + NADP+ (R10120, EC 1.1.1.100). Catalysed by 3-oxoacyl-[acyl-carrier protein] reductase: fabG, KQH81_09150, KQH81_09510.
Step 8: 3-Hydroxypimeloyl-[acp] methyl ester => Enoylpimeloyl-[acp] methyl ester. 3-Hydroxypimeloyl-[acp] methyl ester <=> Enoylpimeloyl-[acp] methyl ester + H2O (R10121, EC 4.2.1.59). Catalysed by 3-hydroxyacyl-[acyl-carrier-protein] dehydratase: fabZ.
Step 9: Enoylpimeloyl-[acp] methyl ester => Pimeloyl-[acyl-carrier protein] methyl ester. Reaction R10122. No gene is listed for this step.
Step 10: Pimeloyl-[acyl-carrier protein] methyl ester => Pimeloyl-[acyl-carrier protein]. Reaction R09725. No gene is listed for this step.

Further reactions:
  7,8-Diaminononanoate => Dethiobiotin. ATP + 7,8-Diaminononanoate + CO2 <=> ADP + Orthophosphate + Dethiobiotin (R03182, EC 6.3.3.3). Catalysed by dethiobiotin synthetase: bioD (KQH81_16825).
  Dethiobiotin => Biotin. Dethiobiotin + Sulfur donor + 2 S-Adenosyl-L-methionine + 2 e- + 2 H+ <=> Biotin + 2 L-Methionine + 2 5'-Deoxyadenosine (R01078, EC 2.8.1.6). Catalysed by biotin synthase: hydE (KQH81_01210), bioB (KQH81_16830).
  8-Amino-7-(carboxyamino)nonanoate => Dethiobiotin. 8-Amino-7-(carboxyamino)nonanoate + ATP <=> Dethiobiotin + ADP + Orthophosphate (R12934, EC 6.3.3.3). Catalysed by dethiobiotin synthetase: bioD.
  Biotin => Biotinyl-5'-AMP. ATP + Biotin <=> Diphosphate + Biotinyl-5'-AMP (R01074, EC 6.3.4.15). Catalysed by BirA family transcriptional regulator, biotin operon repressor / biotin---[acetyl-CoA-carboxylase] ligase: KQH81_06370.
  Biotinyl-5'-AMP => Holo-[carboxylase]. Biotinyl-5'-AMP + Apo-[carboxylase] <=> AMP + Holo-[carboxylase] (R05145, EC 6.3.4.15). Catalysed by BirA family transcriptional regulator, biotin operon repressor / biotin---[acetyl-CoA-carboxylase] ligase: KQH81_06370.

This pathway is Biotin metabolism - Clostridium cadaveris.
KEGG pathway ccaa00780
Class: Metabolism > Metabolism of cofactors and vitamins
